Monobactam biosynthesis - Agrobacterium cucumeris
KEGG pathway acuc00261
Organism: Agrobacterium cucumeris (Prokaryotes > Bacteria > Alphaproteobacteria > Agrobacterium)
The steps and any description are KEGG's general ones. This genome's genes are matched to them by orthology.
Class: Metabolism > Biosynthesis of other secondary metabolites

[Reactions]
L-4-Hydroxyphenylglycine + L-Arginine + L-Serine => Nocardicin G. 5 ATP + 3 L-4-Hydroxyphenylglycine + L-Arginine + L-Serine + H2O <=> 5 AMP + 5 Diphosphate + Nocardicin G + L-4-Hydroxyphenylglycyl-L-arginine (R10880). Catalysed by MbtH protein: KZ699_14735.
L-Aspartate => 4-Phospho-L-aspartate. ATP + L-Aspartate <=> ADP + 4-Phospho-L-aspartate (R00480, EC 2.7.2.4). Catalysed by aspartate kinase: KZ699_21150.
Sulfate => Adenylyl sulfate. ATP + Sulfate <=> Diphosphate + Adenylyl sulfate (R00529, EC 2.7.7.4). Catalysed by sulfate adenylyltransferase subunit 1: cysN (KZ699_02690); sulfate adenylyltransferase subunit 2: cysD (KZ699_02695).
Pyruvate + L-Aspartate 4-semialdehyde => (2S,4S)-4-Hydroxy-2,3,4,5-tetrahydrodipicolinate. L-Aspartate 4-semialdehyde + Pyruvate <=> (2S,4S)-4-Hydroxy-2,3,4,5-tetrahydrodipicolinate + H2O (R10147, EC 4.3.3.7). Catalysed by 4-hydroxy-tetrahydrodipicolinate synthase: KZ699_03100, dapA (KZ699_03760), KZ699_10940, KZ699_14420, KZ699_14665, KZ699_19155, KZ699_23590.
(2S,4S)-4-Hydroxy-2,3,4,5-tetrahydrodipicolinate => 2,3,4,5-Tetrahydrodipicolinate. 2,3,4,5-Tetrahydrodipicolinate + NAD+ + H2O <=> (2S,4S)-4-Hydroxy-2,3,4,5-tetrahydrodipicolinate + NADH + H+ (R04198, EC 1.17.1.8). Catalysed by 4-hydroxy-tetrahydrodipicolinate reductase: dapB (KZ699_13650).
(2S,4S)-4-Hydroxy-2,3,4,5-tetrahydrodipicolinate => 2,3,4,5-Tetrahydrodipicolinate. 2,3,4,5-Tetrahydrodipicolinate + NADP+ + H2O <=> (2S,4S)-4-Hydroxy-2,3,4,5-tetrahydrodipicolinate + NADPH + H+ (R04199, EC 1.17.1.8). Catalysed by 4-hydroxy-tetrahydrodipicolinate reductase: dapB.

[Other genes on the map]
KZ699_10885: aspartate-semialdehyde dehydrogenase [K00133; EC 1.2.1.11]
